One subsystem of AGORA2 Dielma fastidiosa JC13, a genome-scale metabolic model of Dielma fastidiosa JC13, version 2.01: 22 reactions and 16 genes.

1. Carbamoyl-Phosphate Synthase (Glutamine-Hydrolysing), EC 6.3.5.5
   2 ATP + L-glutamine + H2O + Bicarbonate -> 2 ADP + Carbamoyl phosphate + L-glutamate + 2 H+ + phosphate  (cytosol)
   Genes: DAHG_RS14495 and DAHG_RS14500

2. CTP Synthase (Glutamine), EC 6.3.4.2
   ATP + L-glutamine + H2O + UTP -> ADP + CTP + L-glutamate + 2 H+ + phosphate  (cytosol)
   Genes: DAHG_RS01690

3. dihydoorotic acid dehydrogenase (quinone8), EC 1.3.5.2
   (S)-dihydroorotate + Ubiquinone-8 -> Orotate + Ubiquinol-8  (cytosol)
   Genes: DAHG_RS14505 and DAHG_RS14510

4. Orotidine-5-phosphate pyrophosphate phosphoribosyltransferase, EC 2.4.2.10
   Orotate + 5-Phospho-alpha-D-ribose 1-diphosphate -> Orotidine 5-phosphate + Diphosphate  (cytosol)
   Genes: DAHG_RS14520

5. Orotidine-5-Phosphate Decarboxylase, EC 4.1.1.23
   H+ + Orotidine 5-phosphate -> CO2 + UMP  (cytosol)
   Genes: DAHG_RS14515

6. dihydroorotic acid (menaquinone-8), EC 1.3.5.2
   (S)-dihydroorotate + Menaquinone 8 -> Menaquinol 8 + Orotate  (cytosol)
   Genes: DAHG_RS14510 and DAHG_RS14505

7. Dihydroorotase, EC 3.5.2.3
   (S)-dihydroorotate + H2O <-> N-Carbamoyl-L-aspartate + H+  (cytosol)
   Genes: DAHG_RS16695

8. Uridine Kinase (ATP:Uridine), EC 2.7.1.213, 2.7.1.48
   ATP + Uridine -> ADP + H+ + UMP  (cytosol)
   Genes: DAHG_RS17830

9. cytidine kinase (dCTP:Cytidine), EC 2.7.1.48
   Cytidine + dCTP -> CMP + dCDP + H+  (cytosol)
   Genes: DAHG_RS17830

10. cytidine kinase (dUTP:Cytidine), EC 2.7.1.48
   Cytidine + dUTP -> CMP + dUDP + H+  (cytosol)
   Genes: DAHG_RS17830

11. cytidine kinase (dATP:Cytidine), EC 2.7.1.48
   Cytidine + dATP -> CMP + dADP + H+  (cytosol)
   Genes: DAHG_RS17830

12. cytidine kinase (dGTP:Cytidine), EC 2.7.1.48
   Cytidine + dGTP -> CMP + dGDP + H+  (cytosol)
   Genes: DAHG_RS17830

13. cytidine kinase (dTTP:Cytidine), EC 2.7.1.48
   Cytidine + dTTP -> CMP + dTDP + H+  (cytosol)
   Genes: DAHG_RS17830

14. uridine kinase (GTP:Uridine), EC 2.7.1.48
   GTP + Uridine -> GDP + H+ + UMP  (cytosol)
   Genes: DAHG_RS17830

15. uridine kinase (ITP:Uridine), EC 2.7.1.48
   ITP(3-) + Uridine -> H+ + IDP(3-) + UMP  (cytosol)
   Genes: DAHG_RS17830

16. uridine kinase (UTP:Uridine), EC 2.7.1.48
   Uridine + UTP -> H+ + UDP + UMP  (cytosol)
   Genes: DAHG_RS17830

17. uridine kinase (dCTP:Uridine), EC 2.7.1.48
   dCTP + Uridine -> dCDP + H+ + UMP  (cytosol)
   Genes: DAHG_RS17830

18. uridine kinase (dUTP:Uridine), EC 2.7.1.48
   dUTP + Uridine -> dUDP + H+ + UMP  (cytosol)
   Genes: DAHG_RS17830

19. uridine kinase (dATP:Uridine), EC 2.7.1.48
   dATP + Uridine -> dADP + H+ + UMP  (cytosol)
   Genes: DAHG_RS17830

20. uridine kinase (dGTP:Uridine), EC 2.7.1.48
   dGTP + Uridine -> dGDP + H+ + UMP  (cytosol)
   Genes: DAHG_RS17830

21. uridine kinase (dTTP:Uridine), EC 2.7.1.48
   dTTP + Uridine -> dTDP + H+ + UMP  (cytosol)
   Genes: DAHG_RS17830

22. yUMP synthetase, EC 4.2.1.70
   alpha-D-Ribose 5-phosphate + uracil <-> H2O + Pseudouridine 5-phosphate  (cytosol)
   Genes: (DAHG_RS00595 and DAHG_RS07845) or (DAHG_RS17785 and unknown gene and (DAHG_RS18975 or DAHG_RS14575) and unknown gene and DAHG_RS17675 and DAHG_RS06930)

Subsystem: Pyrimidine synthesis